Organism: Rattus norvegicus (translated from human by orthology)
Evidence: text mining, prediction, high-throughput screens or automatic expansion of pathway diagrams; not curated as such by hand

Text-mined or predicted regulation:
1. Phosphorylation at Ser861 by Prkcd [Sparser; PMID 32245944]

Target: Bcl9l
Identifier: D4A0D9